Lipopolysaccharide biosynthesis in Ottowia oryzae

Class: Bacterial outer membrane biogenesis. Proteins placed by automatic annotation (unreviewed entries).

Member: 3-deoxy-8-phosphooctulonate synthase (EC 2.5.1.55). Genes: kdsA (C6570_12510, A0A2S0MGX5)
  D-arabinose 5-phosphate + phosphoenolpyruvate + H2O = 3-deoxy-alpha-D-manno-2-octulosonate-8-phosphate + phosphate [RHEA:14053]
